Alpha-ribazole biosynthesis in Litoreibacter janthinus

Class: Nucleoside biosynthesis. Proteins placed by automatic annotation (unreviewed entries).

Sub-pathway: alpha-ribazole from 5,6-dimethylbenzimidazole
Step 1 of 2: nicotinate-nucleotide--dimethylbenzimidazole phosphoribosyltransferase (EC 2.4.2.21). Genes: cobT (SAMN04488002_3119, A0A1I6HL90)
  5,6-dimethylbenzimidazole + nicotinate beta-D-ribonucleotide = alpha-ribazole 5'-phosphate + nicotinate + H(+) [RHEA:11196]
